IMP biosynthesis via salvage pathway in Mesorhizobium metallidurans STM 2683

Class: Purine metabolism. Proteins placed by automatic annotation (unreviewed entries).

Sub-pathway: IMP from hypoxanthine
Step 1 of 1: hypoxanthine phosphoribosyltransferase (EC 2.4.2.8). Genes: hpt (MESS2_1480142, M5EZW8)
  IMP + diphosphate = hypoxanthine + 5-phospho-alpha-D-ribose 1-diphosphate [RHEA:17973]
  GMP + diphosphate = guanine + 5-phospho-alpha-D-ribose 1-diphosphate [RHEA:25424]
